# Various types of N-glycan biosynthesis - Anser brachyrhynchus (Pink-footed goose)
KEGG pathway abrc00513
Organism: Anser brachyrhynchus (Pink-footed goose)
Genes are placed on KEGG's reference pathway by orthology. The organism may not use every step.
Only part of this genome's gene assignments is listed here.
Class: Metabolism > Glycan biosynthesis and metabolism

[Reactions]
(Glc)3 (GlcNAc)2 (Man)9 (PP-Dol)1 + Protein asparagine => Dolichyl diphosphate + (Glc)3 (GlcNAc)2 (Man)9 (Asn)1. Protein asparagine + G00008 <=> Dolichyl diphosphate + G00009 (R05976, EC 2.4.99.18). Catalysed by dolichyl-diphosphooligosaccharide---protein glycosyltransferase subunit 4: OST4 (308191653); dolichyl-diphosphooligosaccharide---protein glycosyltransferase: STT3A (308182619), STT3B (308191053); dolichyl-diphosphooligosaccharide---protein glycosyltransferase subunit 1 (ribophorin I): RPN1 (308200406); dolichyl-diphosphooligosaccharide---protein glycosyltransferase subunit 2 (ribophorin II): RPN2 (308178712); dolichyl-diphosphooligosaccharide---protein glycosyltransferase subunit DDOST/WBP1: DDOST (308181296); dolichyl-diphosphooligosaccharide---protein glycosyltransferase subunit MAGT1/TUSC3: MAGT1 (308176919), TUSC3 (308193857); transmembrane protein 258: TMEM258 (308196285); dolichyl-diphosphooligosaccharide--protein glycosyltransferase subunit KCP2: KRTCAP2 (308183869).
(GlcNAc)3 (Man)3 (Asn)1 => (GlcNAc)4 (Man)3 (Asn)1. UDP-N-acetyl-D-glucosamine + G00014 <=> UDP + G00015 (R05985, EC 2.4.1.143). Catalysed by alpha-1,6-mannosyl-glycoprotein beta-1,2-N-acetylglucosaminyltransferase: MGAT2 (308195377).
(GlcNAc)4 (Man)3 (Asn)1 => Core fucose. GDP-L-fucose + G00015 <=> GDP + Core fucose (R05988, EC 2.4.1.68). Catalysed by glycoprotein 6-alpha-L-fucosyltransferase: FUT8 (308195328).
Core fucose => (Gal)2 (GlcNAc)4 (LFuc)1 (Man)3 (Asn)1. 2 UDP-D-galactose + Core fucose <=> 2 UDP + G00017 (R05989, EC 2.4.1.38). Catalysed by beta-1,4-galactosyltransferase 2: B4GALT2 (308199366); beta-1,4-galactosyltransferase 3: B4GALT3 (308183910), LOC308187557 (308187557).
(GlcNAc)3 (Man)3 (Asn)1 => (GlcNAc)3 (LFuc)1 (Man)3 (Asn)1. GDP-L-fucose + G00014 <=> GDP + G10770 (R09319, EC 2.4.1.68). Catalysed by glycoprotein 6-alpha-L-fucosyltransferase: FUT8.
(Gal)1 (GlcNAc)3 (LFuc)1 (Man)3 (Asn)1 => (Gal)1 (GlcNAc)2 (LFuc)1 (Man)3 (Asn)1. G13057 + H2O <=> N-Acetyl-D-glucosamine + G13058 (R09323, EC 3.2.1.52). Catalysed by hexosaminidase: LOC308178350 (308178350), HEXD (308179882).
UDP-N-acetyl-D-glucosamine + N-Acetyl-D-glucosaminyldiphosphodolichol <=> UDP + N,N'-Chitobiosyldiphosphodolichol (R05970, EC 2.4.1.141). Catalysed by beta-1,4-N-acetylglucosaminyltransferase: ALG13 (308176946).
GDP-D-mannose + N,N'-Chitobiosyldiphosphodolichol <=> GDP + G00003 (R05972, EC 2.4.1.142). Catalysed by beta-1,4-mannosyltransferase: ALG1 (308178473).
GDP-D-mannose + G00003 <=> GDP + G00004 (R05973, EC 2.4.1.132). Catalysed by alpha-1,3/alpha-1,6-mannosyltransferase: ALG2 (308189372).
G00005 + GDP-D-mannose <=> G10526 + GDP (R06127, EC 2.4.1.131). Catalysed by alpha-1,2-mannosyltransferase: ALG11 (308197772).
G10526 + GDP-D-mannose <=> G00006 + GDP (R06128, EC 2.4.1.131). Catalysed by alpha-1,2-mannosyltransferase: ALG11.
GDP-D-mannose + G00004 <=> GDP + G00005 (R06238, EC 2.4.1.257). Catalysed by alpha-1,3/alpha-1,6-mannosyltransferase: ALG2.
Dolichyl phosphate D-mannose + G10596 <=> Dolichyl phosphate + G10597 (R06260, EC 2.4.1.260). Catalysed by alpha-1,6-mannosyltransferase: ALG12 (308183303).
Dolichyl phosphate D-mannose + G10597 <=> Dolichyl phosphate + G00007 (R06261, EC 2.4.1.261). Catalysed by alpha-1,2-mannosyltransferase: ALG9 (308182702).

[Other genes on the map]
CHST8 (308176675): carbohydrate 4-sulfotransferase 8 [K09672; EC 2.8.2.-]
LOC308183482 (308183482): alpha-1,3-mannosylglycoprotein beta-1,4-N-acetylglucosaminyltransferase C [K13748; EC 2.4.1.201, 2.4.1.145]
MGAT4C (308193451): alpha-1,3-mannosylglycoprotein beta-1,4-N-acetylglucosaminyltransferase C [K13748; EC 2.4.1.201, 2.4.1.145]
